Carbohydrate metabolism > starch metabolism > biosynthesis > starch synthase activities > starch synthase (SS5)
Oryza sativa ssp. indica, MapMan bin assignment (PLAZA 5.0)

Identifier: 3.2.2.4.5
Parent bin: Carbohydrate metabolism > starch metabolism > biosynthesis > starch synthase activities

Genes assigned to this bin (1):
- OsR498G0204976700.01
